Carbohydrate-active enzymes of one genome, by CAZy family (locus or protein name [GenBank protein]).
Glycoside Hydrolases (GH) in 205 proteins; GlycosylTransferases (GT) in 76 proteins; Polysaccharide Lyases (PL) in 5 proteins; Carbohydrate Esterases (CE) in 7 proteins; Carbohydrate-Binding Modules (CBM) in 21 proteins

GH2
  INE90_00116 (Lacz_1) [QUT33388.1]
  INE90_04379 (Csxa_2) [QUT37570.1]
  INE90_01684 [QUT34918.1]
  INE90_01167 (Csxa_1) [QUT34421.1]
  INE90_03897 [QUT37090.1]
  INE90_04068 (Lacz_5) [QUT37260.1]
  INE90_00576 [QUT33834.1]
  INE90_00658 (Lacz_3) [QUT33916.1]
  INE90_02291 [QUT35515.1]
  INE90_00236 (Lacz_2) [QUT33506.1]
  INE90_03114 (Lacz_4) [QUT36323.1]
  INE90_00427 [QUT33693.1]
  INE90_00577 (UidA) [QUT33835.1]
  INE90_00878 [QUT34134.1]
  INE90_04140 [QUT37332.1]
  INE90_00245 [QUT33515.1]
GH2+CBM32
  INE90_04172 [QUT37364.1]
GH2+CBMnc+GH2
  INE90_00238 [QUT33508.1]
GH3
  INE90_01171 (Xyl3a_1) [QUT34425.1]
  INE90_00537 [QUT33795.1]
  INE90_01853 [QUT35085.1]
  INE90_03988 [QUT37180.1]
  INE90_02412 [QUT35633.1]
  INE90_01854 (Xyl3a_2) [QUT35086.1]
  INE90_00172 [QUT33443.1]
  INE90_04159 [QUT37351.1]
  INE90_03989 (Bglb_3) [QUT37181.1]
  INE90_00421 [QUT33687.1]
  INE90_03896 [QUT37089.1]
  INE90_00856 [QUT34112.1]
  INE90_00420 [QUT33686.1]
  INE90_01172 [QUT34426.1]
  INE90_00975 [QUT34231.1]
  INE90_03993 (Bglb_4) [QUT37185.1]
  INE90_00259 (Bglb_1) [QUT33529.1]
  INE90_04084 [QUT37276.1]
  INE90_00169 [QUT33440.1]
  INE90_00792 (Bglb_2) [QUT34048.1]
  INE90_00074 [QUT33346.1]
  INE90_00574 [QUT33832.1]
GH5
  INE90_00435 (EglS) (fragment) [QUT33701.1]
  INE90_04085 [QUT37277.1]
  INE90_00432 (fragment) [QUT33698.1]
  INE90_03900 [QUT37093.1]
  INE90_00431 [QUT33697.1]
  INE90_01848 [QUT35080.1]
  INE90_00372 [QUT33639.1]
  INE90_00240 [QUT33510.1]
GH8
  INE90_02622 (Rex8A) [QUT35843.1]
GH9
  INE90_04306 [QUT37497.1]
GH9+CEnc
  INE90_02235 [QUT35459.1]
GH13
  INE90_02318 (PulA) [QUT35541.1]
  INE90_02472 [QUT35693.1]
  INE90_02295 [QUT35519.1]
  INE90_03296 [QUT36503.1]
  INE90_03292 (GlgB) [QUT36499.1]
  INE90_02297 (fragment) [QUT35521.1]
GH16
  INE90_02410 [QUT35631.1]
GH18
  INE90_02069 [QUT35299.1]
  INE90_01203 [QUT34454.1]
  INE90_00791 [QUT34047.1]
  INE90_00793 [QUT34049.1]
GH20
  INE90_02274 [QUT35498.1]
  INE90_00616 [QUT33874.1]
  INE90_00834 (ChB) [QUT34090.1]
  INE90_01022 [QUT34278.1]
  INE90_03773 (ExoI) (fragment) [QUT36970.1]
  INE90_04384 [QUT37575.1]
GH23
  INE90_02355 [QUT35577.1]
  INE90_01011 (MltF) [QUT34267.1]
GH23+CBM50
  INE90_01724 [QUT34957.1]
GH24
  INE90_02175 [QUT35405.1]
  INE90_00215 [QUT33486.1]
  INE90_04493 [QUT37683.1]
  INE90_04396 (fragment) [QUT37587.1]
  INE90_01904 [QUT35136.1]
GH25
  INE90_02539 (AcM) (fragment) [QUT35760.1]
GH26
  INE90_00370 [QUT33637.1]
  INE90_00453 (Mana_1) [QUT33719.1]
GH26+CBM112+GH26
  INE90_00440 [QUT33706.1]
GH28
  INE90_00861 [QUT34117.1]
  INE90_00860 [QUT34116.1]
GH29
  INE90_02224 [QUT35448.1]
  INE90_00235 [QUT33505.1]
GH30
  INE90_00484 [QUT33749.1]
  INE90_01683 [QUT34917.1]
GH31
  INE90_04158 [QUT37350.1]
  INE90_03898 [QUT37091.1]
  INE90_04308 [QUT37499.1]
  INE90_03583 [QUT36785.1]
  INE90_00234 [QUT33504.1]
GH32
  INE90_02251 [QUT35475.1]
  INE90_02247 [QUT35471.1]
  INE90_02248 (SacC) [QUT35472.1]
GH33
  INE90_03203 [QUT36411.1]
GH36
  INE90_02838 (AgaA) [QUT36055.1]
GH38
  INE90_04169 [QUT37361.1]
  INE90_04185 (fragment) [QUT37377.1]
GH42
  INE90_00237 (BgaA) [QUT33507.1]
GH43
  INE90_00082 [QUT33354.1]
  INE90_04134 [QUT37326.1]
  INE90_00246 (XsA) [QUT33516.1]
  INE90_04135 (Abn-tS) [QUT37327.1]
  INE90_02647 (fragment) [QUT35868.1]
  INE90_04136 [QUT37328.1]
  INE90_04153 (Xyla_2) [QUT37345.1]
  INE90_04133 (ArbA) [QUT37325.1]
  INE90_00174 [QUT33445.1]
  INE90_00666 [QUT33924.1]
  INE90_02646 (fragment) [QUT35867.1]
GH43+CBM91
  INE90_00866 [QUT34122.1]
  INE90_03901 [QUT37094.1]
GH43+GH35+CBM32
  INE90_00669 [QUT33927.1]
GH43+GH43
  INE90_00653 [QUT33911.1]
GH51
  INE90_00655 [QUT33913.1]
  INE90_02573 (Abf2) [QUT35794.1]
  INE90_00657 [QUT33915.1]
GH53
  INE90_02290 (GanB) [QUT35514.1]
GH55
  INE90_00951 [QUT34207.1]
  INE90_00950 [QUT34206.1]
GH57
  INE90_02033 [QUT35263.1]
GH63
  INE90_00614 [QUT33872.1]
  INE90_00115 (YgjK) [QUT33387.1]
GH65
  INE90_02287 (MalP) [QUT35511.1]
GH66
  INE90_03584 [QUT36786.1]
GH73
  INE90_01936 [QUT35168.1]
GH73+CBM50
  INE90_01457 [QUT34698.1]
GH74
  INE90_00547 [QUT33805.1]
GH76
  INE90_04162 [QUT37354.1]
  INE90_04186 [QUT37378.1]
  INE90_04167 [QUT37359.1]
GH78
  INE90_04132 [QUT37324.1]
  INE90_04160 [QUT37352.1]
GH84
  INE90_00818 [QUT34074.1]
GH88
  INE90_00867 [QUT34123.1]
  INE90_00857 [QUT34113.1]
  INE90_04054 [QUT37246.1]
GH92
  INE90_02061 [QUT35291.1]
  INE90_00824 [QUT34080.1]
  INE90_00852 [QUT34108.1]
  INE90_02064 [QUT35294.1]
  INE90_02070 [QUT35300.1]
  INE90_04161 [QUT37353.1]
  INE90_00823 [QUT34079.1]
  INE90_00611 [QUT33869.1]
  INE90_02073 [QUT35303.1]
GH94
  INE90_00426 (CbpA) [QUT33692.1]
GH95
  INE90_03895 [QUT37088.1]
GH97
  INE90_00578 [QUT33836.1]
  INE90_00424 [QUT33690.1]
  INE90_00239 [QUT33509.1]
  INE90_04191 [QUT37383.1]
  INE90_00851 [QUT34107.1]
  INE90_00654 [QUT33912.1]
  INE90_04170 [QUT37362.1]
  INE90_00865 [QUT34121.1]
  INE90_02417 (Susb_1) [QUT35638.1]
  INE90_03582 (Susb_2) [QUT36784.1]
GH105
  INE90_00652 [QUT33910.1]
  INE90_00569 [QUT33827.1]
GH108
  INE90_03437 [QUT36641.1]
  INE90_03361 [QUT36566.1]
  INE90_02807 [QUT36024.1]
GH109
  INE90_00538 [QUT33796.1]
  INE90_00559 [QUT33817.1]
  INE90_00543 (NagA) [QUT33801.1]
GH116
  INE90_04208 [QUT37400.1]
GH116+CBM38
  INE90_04192 [QUT37384.1]
GH116+CBM38+GH116
  INE90_04209 [QUT37401.1]
GH117
  INE90_04070 [QUT37262.1]
GH123
  INE90_01021 [QUT34277.1]
GH125
  INE90_04166 [QUT37358.1]
  INE90_04190 [QUT37382.1]
  INE90_00144 [QUT33415.1]
  INE90_00615 [QUT33873.1]
GH127
  INE90_00656 (Hypba1) [QUT33914.1]
GH130
  INE90_02072 [QUT35302.1]
  INE90_00454 [QUT33720.1]
GH133
  INE90_02031 [QUT35261.1]
GH144
  INE90_00079 [QUT33351.1]
  INE90_00167 [QUT33438.1]
  INE90_00078 [QUT33350.1]
  INE90_00173 [QUT33444.1]
GH146
  INE90_00863 [QUT34119.1]
GH154
  INE90_00650 [QUT33908.1]
GH158
  INE90_02411 [QUT35632.1]
GH171
  INE90_00275 [QUT33545.1]
  INE90_00267 [QUT33537.1]
GH172
  INE90_04212 [QUT37404.1]
  INE90_04189 [QUT37381.1]
  INE90_04198 [QUT37390.1]
  INE90_04184 [QUT37376.1]
  INE90_02249 [QUT35473.1]
  INE90_04206 (fragment) [QUT37398.1]
  INE90_04188 [QUT37380.1]
  INE90_04216 [QUT37408.1]
GH182
  INE90_04131 [QUT37323.1]
GH183
  INE90_04194 [QUT37386.1]
  INE90_04187 [QUT37379.1]
GT1
  INE90_03212 [QUT36420.1]
GT2
  INE90_04599 [QUT37789.1]
  INE90_04026 [QUT37218.1]
  INE90_04034 [QUT37226.1]
  INE90_04602 [QUT37792.1]
  INE90_03676 [QUT36878.1]
  INE90_02689 [QUT35909.1]
  INE90_02403 (RgtE) [QUT35625.1]
  INE90_02693 [QUT35913.1]
  INE90_03680 [QUT36882.1]
  INE90_00313 [QUT33583.1]
  INE90_03677 [QUT36879.1]
  INE90_02959 [QUT36175.1]
  INE90_03100 [QUT36309.1]
  INE90_00700 [QUT33958.1]
  INE90_02519 (Ppm1) [QUT35740.1]
  INE90_00271 [QUT33541.1]
  INE90_03681 [QUT36883.1]
  INE90_03683 [QUT36885.1]
  INE90_00941 [QUT34197.1]
  INE90_04020 [QUT37212.1]
  INE90_04469 [QUT37659.1]
  INE90_00685 [QUT33943.1]
  INE90_04024 [QUT37216.1]
GT3
  INE90_03701 [QUT36903.1]
GT4
  INE90_03679 [QUT36881.1]
  INE90_00938 [QUT34194.1]
  INE90_00939 [QUT34195.1]
  INE90_04604 (Pgla_3) [QUT37794.1]
  INE90_02687 [QUT35907.1]
  INE90_03664 (Msha_1) [QUT36866.1]
  INE90_03103 [QUT36312.1]
  INE90_01385 (Pgla_1) [QUT34626.1]
  INE90_02032 (GlgM) [QUT35262.1]
  INE90_03614 (Pgla_2) [QUT36816.1]
  INE90_03625 [QUT36827.1]
  INE90_03104 [QUT36313.1]
  INE90_03229 [QUT36437.1]
  INE90_04021 [QUT37213.1]
  INE90_02688 [QUT35908.1]
  INE90_03236 [QUT36444.1]
  INE90_00931 [QUT34187.1]
  INE90_04600 (PimB) [QUT37790.1]
  INE90_04598 [QUT37788.1]
  INE90_03623 [QUT36825.1]
  INE90_00934 [QUT34190.1]
  INE90_04470 [QUT37660.1]
  INE90_02686 [QUT35906.1]
  INE90_04038 (Msha_2) [QUT37230.1]
  INE90_03106 [QUT36315.1]
  INE90_00932 [QUT34188.1]
GT5
  INE90_02035 (GlgA) (fragment) [QUT35265.1]
GT9
  INE90_04033 [QUT37225.1]
GT11
  INE90_04019 [QUT37211.1]
GT14
  INE90_04474 [QUT37664.1]
GT19
  INE90_01731 (LpxB) [QUT34964.1]
GT20
  INE90_03331 (OtsA) (fragment) [QUT36538.1]
GT26
  INE90_02684 [QUT35904.1]
GT28
  INE90_00135 (MurG) [QUT33406.1]
GT30
  INE90_03845 (WaaA) [QUT37038.1]
GT32
  INE90_02690 [QUT35910.1]
GT35
  INE90_03700 (Glgp_1) [QUT36902.1]
  INE90_04427 (Glgp_2) [QUT37618.1]
GT51
  INE90_03278 (MrcA) [QUT36486.1]
  INE90_02830 (MtgA) [QUT36047.1]
GT119
  INE90_01598 [QUT34833.1]
  INE90_00136 [QUT33407.1]
GT122
  INE90_03102 [QUT36311.1]
  INE90_03228 [QUT36436.1]
GTnc
  INE90_03090 [QUT36299.1]
  INE90_03665 [QUT36867.1]
  INE90_04023 [QUT37215.1]
  INE90_01473 [QUT34714.1]
  INE90_03663 [QUT36865.1]
  INE90_02999 (PgaC) [QUT36215.1]
  INE90_02956 [QUT36172.1]
PL8
  INE90_04072 (ChonabC) [QUT37264.1]
PL30
  INE90_04069 [QUT37261.1]
PL38
  INE90_04080 [QUT37272.1]
PL40
  INE90_00845 [QUT34101.1]
PL42
  INE90_00651 [QUT33909.1]
CE2
  INE90_04373 (CelE) [QUT37564.1]
CE4
  INE90_04298 [QUT37489.1]
CE7
  INE90_00430 (Axe7A) [QUT33696.1]
CE11
  INE90_01978 [QUT35210.1]
CE20
  INE90_04302 [QUT37493.1]
CE20+GH43+CBM6
  INE90_00233 [QUT33503.1]
CBM20+CBM20+GH77
  INE90_00688 [QUT33946.1]
CBM32+GH2
  INE90_00371 [QUT33638.1]
CBM38+GH32
  INE90_02250 [QUT35474.1]
CBM50
  INE90_00591 [QUT33849.1]
  INE90_03551 [QUT36753.1]
CBM50+CBM50+CBM50
  INE90_03072 [QUT36281.1]
CBM62
  INE90_01807 [QUT35039.1]
CBM98+CBM48+GH13
  INE90_02296 (fragment) [QUT35520.1]
CBMnc
  INE90_01806 [QUT35038.1]

The entry described above is Bacteroides uniformis CL11T00C07.